Lipid metabolism > fatty acid biosynthesis > citrate shuttle > MPC pyruvate carrier complex > component MPC1
Sequoiadendron giganteum, MapMan bin assignment (PLAZA 5.0)

Identifier: 5.1.1.5.1
Parent bin: Lipid metabolism > fatty acid biosynthesis > citrate shuttle > MPC pyruvate carrier complex

Genes assigned to this bin (1):
- SEGI_41174
